Pathway: Riboflavin metabolism - Kribbella sp. CA-293567
KEGG pathway kri00740
Organism: Kribbella sp. CA-293567 (Prokaryotes > Bacteria > Actinomycetota > Kribbella)
Derived from the reference map by orthology, which does not show that the pathway is active here.
Only part of this genome's gene assignments is listed here.
Class: Metabolism > Metabolism of cofactors and vitamins

Reactions
2,5-Diamino-6-(5-phospho-D-ribosylamino)pyrimidin-4(3H)-one => 5-Amino-6-(5'-phosphoribosylamino)uracil. 2,5-Diamino-6-(5-phospho-D-ribosylamino)pyrimidin-4(3H)-one + H2O <=> 5-Amino-6-(5'-phosphoribosylamino)uracil + Ammonia (R03459, EC 3.5.4.26). Catalysed by diaminohydroxyphosphoribosylaminopyrimidine deaminase / 5-amino-6-(5-phosphoribosylamino)uracil reductase: ribD (OX958_10835).
5-Amino-6-(5'-phosphoribosylamino)uracil => 5-Amino-6-(5'-phospho-D-ribitylamino)uracil. 5-Amino-6-(5'-phospho-D-ribitylamino)uracil + NADP+ <=> 5-Amino-6-(5'-phosphoribosylamino)uracil + NADPH + H+ (R03458, EC 1.1.1.193). Catalysed by diaminohydroxyphosphoribosylaminopyrimidine deaminase / 5-amino-6-(5-phosphoribosylamino)uracil reductase: ribD.
5-Amino-6-(1-D-ribitylamino)uracil + L-3,4-Dihydroxybutan-2-one 4-phosphate => 6,7-Dimethyl-8-(D-ribityl)lumazine. 5-Amino-6-(1-D-ribitylamino)uracil + L-3,4-Dihydroxybutan-2-one 4-phosphate <=> 6,7-Dimethyl-8-(D-ribityl)lumazine + 2 H2O + Orthophosphate (R04457, EC 2.5.1.78). Catalysed by 6,7-dimethyl-8-ribityllumazine synthase: ribH (OX958_10855).
FMN => Reduced FMN. Reduced FMN + NADP+ <=> FMN + NADPH + H+ (R05706, EC 1.5.1.38). Catalysed by FMN reductase: OX958_35095.
